Carbohydrate metabolism > starch metabolism > degradation > hydrolysis and phosphorolysis > amylase activities > alpha amylase
Marchantia polymorpha, MapMan bin assignment (PLAZA 5.0)

Identifier: 3.2.3.3.1.1
Parent bin: Carbohydrate metabolism > starch metabolism > degradation > hydrolysis and phosphorolysis > amylase activities

Genes assigned to this bin (6):
Mapoly0024s0059, Mapoly0020s0005, Mapoly0040s0003, Mapoly0061s0041, Mapoly0033s0036, Mapoly0285s0001
